Organism: Acidithrix ferrooxidans. Proteins placed by automatic annotation (unreviewed entries).

Sub-pathway: L-leucine from 3-methyl-2-oxobutanoate
Step 1 of 4: 2-isopropylmalate synthase (EC 2.3.3.13). Genes: leuA2 (AXFE_08360, A0A0D8HMI1)
  3-methyl-2-oxobutanoate + acetyl-CoA + H2O = (2S)-2-isopropylmalate + CoA + H(+) [RHEA:21524]
Step 2 of 4: 3-isopropylmalate dehydratase (EC 4.2.1.33). Genes: leuC (AXFE_08280, A0A0D8HK32), leuD (AXFE_08290, A0A0D8HK85)
  (2R,3S)-3-isopropylmalate = (2S)-2-isopropylmalate [RHEA:32287]
Step 4 of 4: branched-chain-amino-acid transaminase (EC 2.6.1.42). Genes: ilvE2 (AXFE_08240, A0A0D8HK79)
  L-leucine + 2-oxoglutarate = 4-methyl-2-oxopentanoate + L-glutamate [RHEA:18321]
  L-isoleucine + 2-oxoglutarate = (S)-3-methyl-2-oxopentanoate + L-glutamate [RHEA:24801]
  L-valine + 2-oxoglutarate = 3-methyl-2-oxobutanoate + L-glutamate [RHEA:24813]
Step 4 of 4: branched-chain-amino-acid transaminase (EC 2.6.1.42). Genes: ilvE1 (AXFE_02020, A0A0D8HLQ0)
  L-isoleucine + 2-oxoglutarate = (S)-3-methyl-2-oxopentanoate + L-glutamate [RHEA:24801]
  L-valine + 2-oxoglutarate = 3-methyl-2-oxobutanoate + L-glutamate [RHEA:24813]
  L-leucine + 2-oxoglutarate = 4-methyl-2-oxopentanoate + L-glutamate [RHEA:18321]

Pathway: L-leucine biosynthesis (amino-acid biosynthesis) in Acidithrix ferrooxidans.
